CDP-diacylglycerol degradation in Providencia heimbachae ATCC 35613

Class: Phospholipid metabolism. Proteins placed by automatic annotation (unreviewed entries).

Sub-pathway: phosphatidate from CDP-diacylglycerol
Step 1 of 1: CDP-diacylglycerol diphosphatase (EC 3.6.1.26). Genes: M998_1839 (A0A1B7JV95)
  a CDP-1,2-diacyl-sn-glycerol + H2O = a 1,2-diacyl-sn-glycero-3-phosphate + CMP + 2 H(+) [RHEA:15221]
